MDP0000755622 targets (part 4 of 4)
Malus domestica, PlantRegMap

Method: promoter scan with the factor's binding motif, no further support

Genes with the motif in their promoter, continued:
MDP0000291731, MDP0000158893, MDP0000155018, MDP0000224484, MDP0000870406, MDP0000163645, MDP0000949385, MDP0000828339, MDP0000207437, MDP0000207423, MDP0000660229, MDP0000132977, MDP0000429067, MDP0000272284, MDP0000469520, MDP0000185886, MDP0000302397, MDP0000163088, MDP0000119945, MDP0000140282, MDP0000745371, MDP0000271694, MDP0000303254, MDP0000204548, MDP0000143005,
MDP0000244824, MDP0000122522, MDP0000257023, MDP0000843015, MDP0000897211, MDP0000672486, MDP0000145780, MDP0000705053, MDP0000463259, MDP0000298545, MDP0000211187, MDP0000218367, MDP0000261439, MDP0000252254, MDP0000293049, MDP0000396037, MDP0000308790, MDP0000198205, MDP0000189664, MDP0000230636, MDP0000216825, MDP0000287857, MDP0000708887, MDP0000266556, MDP0000125687,
MDP0000296541, MDP0000227189, MDP0000286949, MDP0000619821, MDP0000231147, MDP0000759375, MDP0000207745, MDP0000313569, MDP0000221498, MDP0000192956, MDP0000849148, MDP0000124943, MDP0000290951, MDP0000689012, MDP0000836710, MDP0000888412, MDP0000130183, MDP0000303280, MDP0000195148, MDP0000195990, MDP0000201866, MDP0000776499, MDP0000200425, MDP0000261184, MDP0000303625,
MDP0000862491, MDP0000224390, MDP0000363904, MDP0000320615, MDP0000224489, MDP0000149513, MDP0000210716, MDP0000833042, MDP0000762736, MDP0000243152, MDP0000855663, MDP0000677411, MDP0000350816, MDP0000158453, MDP0000190810, MDP0000916409, MDP0000165993, MDP0000160704, MDP0000720270, MDP0000154356, MDP0000222668, MDP0000251244, MDP0000673112, MDP0000361872, MDP0000652722,
MDP0000146571, MDP0000132840, MDP0000126328, MDP0000678372, MDP0000830099, MDP0000148564, MDP0000351627, MDP0000180538, MDP0000415408, MDP0000571954, MDP0000190405, MDP0000203626, MDP0000229072, MDP0000411586, MDP0000198741, MDP0000184300, MDP0000304704, MDP0000210492, MDP0000296383, MDP0000293915, MDP0000147787, MDP0000209689, MDP0000948331, MDP0000153069, MDP0000413760,
MDP0000905763, MDP0000396941, MDP0000618819, MDP0000199849, MDP0000255503, MDP0000474161, MDP0000236775, MDP0000474481, MDP0000252168, MDP0000209004, MDP0000152275, MDP0000202307, MDP0000258979, MDP0000354635, MDP0000305874, MDP0000152754, MDP0000233923, MDP0000136041, MDP0000119725, MDP0000023799, MDP0000205768, MDP0000350561, MDP0000221801, MDP0000822651, MDP0000234852,
MDP0000245809, MDP0000846257, MDP0000161842, MDP0000804883, MDP0000316781, MDP0000585340, MDP0000230768, MDP0000175918, MDP0000313224, MDP0000296712, MDP0000305940, MDP0000284049, MDP0000217860, MDP0000685413, MDP0000643415, MDP0000325406, MDP0000793302, MDP0000168897, MDP0000150136, MDP0000302661, MDP0000298429, MDP0000670457, MDP0000313435, MDP0000127647, MDP0000732061,
MDP0000543169, MDP0000274614, MDP0000861535, MDP0000336777, MDP0000917123, MDP0000275713, MDP0000131397, MDP0000527580, MDP0000200482, MDP0000125159, MDP0000156729, MDP0000320366, MDP0000286851, MDP0000864669, MDP0000162529, MDP0000805363, MDP0000126108, MDP0000133340, MDP0000166999, MDP0000523942, MDP0000270712, MDP0000536665, MDP0000256960, MDP0000314372, MDP0000247842,
MDP0000197306, MDP0000206858, MDP0000182015, MDP0000217406, MDP0000237405, MDP0000218929, MDP0000177542, MDP0000243505, MDP0000134441, MDP0000524262, MDP0000260367, MDP0000258644, MDP0000134379, MDP0000248299, MDP0000283466, MDP0000395055, MDP0000142243, MDP0000219329, MDP0000268649, MDP0000024484, MDP0000121633, MDP0000169669, MDP0000305973, MDP0000137855, MDP0000287482,
MDP0000293317, MDP0000163248, MDP0000274435, MDP0000202094, MDP0000184696, MDP0000201082, MDP0000180879, MDP0000196491, MDP0000536815, MDP0000201271, MDP0000262301, MDP0000215920, MDP0000213757, MDP0000151939, MDP0000232309, MDP0000234266, MDP0000172014, MDP0000214088, MDP0000119940, MDP0000290349, MDP0000260092, MDP0000160938, MDP0000222764, MDP0000310076, MDP0000161398,
MDP0000306801, MDP0000261548, MDP0000172451, MDP0000149531, MDP0000309772, MDP0000034413, MDP0000541805, MDP0000200682, MDP0000126272, MDP0000376664, MDP0000167216, MDP0000171672, MDP0000191358, MDP0000169680, MDP0000119222, MDP0000872167, MDP0000786801, MDP0000312564, MDP0000271269, MDP0000138847, MDP0000400371, MDP0000247249, MDP0000125709, MDP0000732207, MDP0000191492,
MDP0000195265, MDP0000725449, MDP0000164774, MDP0000397215, MDP0000288210, MDP0000121883, MDP0000807011, MDP0000703971, MDP0000860226, MDP0000240160, MDP0000664405, MDP0000284483, MDP0000856242, MDP0000133239, MDP0000322698, MDP0000276738, MDP0000232020, MDP0000709342, MDP0000338338, MDP0000222512, MDP0000828015, MDP0000255696, MDP0000507639, MDP0000183588, MDP0000266156,
MDP0000268602, MDP0000321870, MDP0000352750, MDP0000530786, MDP0000273574, MDP0000316587, MDP0000207571, MDP0000161677, MDP0000126801, MDP0000195460, MDP0000307243, MDP0000171200, MDP0000318859, MDP0000570235, MDP0000464090, MDP0000120608, MDP0000319853, MDP0000157824, MDP0000207588, MDP0000208065, MDP0000575125, MDP0000275865, MDP0000274441, MDP0000255931, MDP0000321249,
MDP0000180376, MDP0000193605, MDP0000297929, MDP0000173477, MDP0000945608, MDP0000261821, MDP0000300751, MDP0000235793, MDP0000172538, MDP0000213147, MDP0000528870, MDP0000137888, MDP0000123571, MDP0000320888, MDP0000274685, MDP0000281935, MDP0000801378, MDP0000212152, MDP0000186541, MDP0000171170, MDP0000902209, MDP0000311964, MDP0000200122, MDP0000818363, MDP0000891639,
MDP0000154442, MDP0000127732, MDP0000310834, MDP0000244986, MDP0000346260, MDP0000131637, MDP0000311951, MDP0000118779, MDP0000646673, MDP0000152817, MDP0000281173, MDP0000608203, MDP0000342589, MDP0000164232, MDP0000311349, MDP0000929994, MDP0000283400, MDP0000195579, MDP0000352702, MDP0000662999, MDP0000121634, MDP0000126972, MDP0000217331, MDP0000315259, MDP0000153362,
MDP0000203941, MDP0000218166, MDP0000260981, MDP0000286665, MDP0000207848, MDP0000250257, MDP0000250917, MDP0000303455, MDP0000472408, MDP0000295794, MDP0000545006, MDP0000253144, MDP0000040251, MDP0000269607, MDP0000283542, MDP0000218729, MDP0000528906, MDP0000533548, MDP0000232897, MDP0000248856, MDP0000119066, MDP0000260735, MDP0000484325, MDP0000348918, MDP0000171509,
MDP0000313439, MDP0000143163, MDP0000205957, MDP0000856032, MDP0000723168, MDP0000277070, MDP0000214822, MDP0000486576, MDP0000274634, MDP0000276085, MDP0000327126, MDP0000275000, MDP0000300274, MDP0000279102, MDP0000228424, MDP0000174069, MDP0000164161, MDP0000810896, MDP0000819856, MDP0000695720, MDP0000219690, MDP0000239423, MDP0000213166, MDP0000294359, MDP0000191767,
MDP0000124211, MDP0000127234, MDP0000223397, MDP0000168033, MDP0000165715, MDP0000182693, MDP0000132919, MDP0000861320, MDP0000321713, MDP0000315206, MDP0000674245, MDP0000878006, MDP0000188919, MDP0000133157, MDP0000391578, MDP0000467244, MDP0000276120, MDP0000246810, MDP0000148294, MDP0000215259, MDP0000160876, MDP0000260056, MDP0000178691, MDP0000131315, MDP0000147419,
MDP0000387146, MDP0000143487, MDP0000420392, MDP0000212188, MDP0000294430, MDP0000210355, MDP0000172436, MDP0000459378, MDP0000300275, MDP0000178307, MDP0000699888, MDP0000122235, MDP0000310109, MDP0000136194, MDP0000268525, MDP0000299465, MDP0000192617, MDP0000949677, MDP0000162579, MDP0000832599, MDP0000320628, MDP0000176755, MDP0000130825, MDP0000240539, MDP0000874982,
MDP0000164653, MDP0000608645, MDP0000179145, MDP0000129361, MDP0000632148, MDP0000623089, MDP0000224531, MDP0000293865, MDP0000134513, MDP0000297586, MDP0000174912, MDP0000262534, MDP0000174515, MDP0000125452, MDP0000293188, MDP0000271766, MDP0000239926, MDP0000220481, MDP0000186556, MDP0000228473, MDP0000120928, MDP0000135482, MDP0000229941, MDP0000539579, MDP0000211634,
MDP0000311320, MDP0000256006, MDP0000292449, MDP0000293892, MDP0000419660, MDP0000214365, MDP0000939677, MDP0000192433, MDP0000142667, MDP0000131094, MDP0000253547, MDP0000250124, MDP0000567742, MDP0000270449, MDP0000247100, MDP0000243419, MDP0000201554, MDP0000160541, MDP0000680417, MDP0000370448, MDP0000527966, MDP0000227455, MDP0000935671, MDP0000187697, MDP0000789285,
MDP0000209470, MDP0000126130, MDP0000613300, MDP0000120003, MDP0000827008, MDP0000670832, MDP0000241903, MDP0000195268, MDP0000320551, MDP0000189372, MDP0000162465, MDP0000253620, MDP0000849514, MDP0000186967, MDP0000164138, MDP0000201853, MDP0000349802, MDP0000130127, MDP0000768445, MDP0000264834, MDP0000152703, MDP0000341299, MDP0000217739, MDP0000341866, MDP0000539565,
MDP0000320719, MDP0000771288, MDP0000584432, MDP0000139731, MDP0000255421, MDP0000415733, MDP0000143280, MDP0000214678, MDP0000903338, MDP0000294396, MDP0000505386, MDP0000577455, MDP0000156016, MDP0000305353, MDP0000210334, MDP0000182749, MDP0000334585, MDP0000351497, MDP0000179251, MDP0000449818, MDP0000255764, MDP0000235711, MDP0000195769, MDP0000244853, MDP0000308924,
MDP0000172476, MDP0000352480, MDP0000240383, MDP0000329597, MDP0000249310, MDP0000464941, MDP0000167630, MDP0000544274, MDP0000293008, MDP0000557414, MDP0000413974, MDP0000186576, MDP0000298084, MDP0000142676, MDP0000872139, MDP0000159247, MDP0000209431, MDP0000244982, MDP0000219451, MDP0000702098, MDP0000410377, MDP0000220599, MDP0000573751, MDP0000256894, MDP0000207564,
MDP0000204017, MDP0000251022, MDP0000282119, MDP0000248470, MDP0000804510, MDP0000370184, MDP0000251255, MDP0000178641, MDP0000126184, MDP0000799960, MDP0000853812, MDP0000719826, MDP0000289769, MDP0000290147, MDP0000280170, MDP0000488066, MDP0000222590, MDP0000225557, MDP0000290219, MDP0000149943, MDP0000298322, MDP0000222389, MDP0000753833, MDP0000729076, MDP0000152520,
MDP0000134203, MDP0000182036, MDP0000279785, MDP0000202881, MDP0000172454, MDP0000319763, MDP0000818802, MDP0000712699, MDP0000237498, MDP0000322575, MDP0000303736, MDP0000127813, MDP0000276777, MDP0000123665, MDP0000210785, MDP0000318683, MDP0000321387, MDP0000167387, MDP0000653125, MDP0000199921, MDP0000290476, MDP0000274409, MDP0000251148, MDP0000292778, MDP0000313843,
MDP0000501250, MDP0000361944, MDP0000322057, MDP0000756650, MDP0000206646, MDP0000158667, MDP0000276227, MDP0000825978, MDP0000949486, MDP0000144134, MDP0000784121, MDP0000208220, MDP0000300953, MDP0000143696, MDP0000122329, MDP0000214891, MDP0000152903, MDP0000545259, MDP0000204122, MDP0000826790, MDP0000123668, MDP0000343818, MDP0000122515, MDP0000930575, MDP0000298711,
MDP0000311043, MDP0000252884, MDP0000145897, MDP0000181347, MDP0000365467, MDP0000189196, MDP0000794077, MDP0000313984, MDP0000181940, MDP0000152410, MDP0000559532, MDP0000049514, MDP0000822541, MDP0000275704, MDP0000718434, MDP0000236058, MDP0000941354, MDP0000739927, MDP0000319258, MDP0000419151, MDP0000246795, MDP0000680723, MDP0000311705, MDP0000770377, MDP0000780549,
MDP0000207938, MDP0000339087, MDP0000208532, MDP0000612264, MDP0000193189, MDP0000457862, MDP0000188873, MDP0000277562, MDP0000320946, MDP0000538912, MDP0000276770, MDP0000902285, MDP0000182066, MDP0000277527, MDP0000129926, MDP0000819543, MDP0000249285, MDP0000134989, MDP0000316002, MDP0000255970, MDP0000222404, MDP0000304771, MDP0000309410, MDP0000242685, MDP0000148376,
MDP0000224169, MDP0000319342, MDP0000312335, MDP0000202155, MDP0000200340, MDP0000928127, MDP0000426097, MDP0000374183, MDP0000290884, MDP0000942775, MDP0000312158, MDP0000119858, MDP0000232030, MDP0000162755, MDP0000418846, MDP0000230996, MDP0000281828, MDP0000297818, MDP0000213799, MDP0000294759, MDP0000296061, MDP0000193011, MDP0000269081, MDP0000123172, MDP0000178806,
MDP0000423238, MDP0000225141, MDP0000186226, MDP0000190310, MDP0000830882, MDP0000275997, MDP0000715817, MDP0000240256, MDP0000268468, MDP0000136514, MDP0000119856, MDP0000822841, MDP0000151227, MDP0000131597, MDP0000259059, MDP0000246033, MDP0000607471, MDP0000263035, MDP0000476444, MDP0000208639, MDP0000235376, MDP0000290254, MDP0000304061, MDP0000636504, MDP0000003574,
MDP0000155610, MDP0000321447, MDP0000245257, MDP0000120649, MDP0000276311, MDP0000818220, MDP0000198047, MDP0000299824, MDP0000069844, MDP0000151336, MDP0000129053, MDP0000755351, MDP0000241199, MDP0000158313, MDP0000261793, MDP0000195743, MDP0000280551, MDP0000612130, MDP0000211728, MDP0000120172, MDP0000170853, MDP0000320114, MDP0000284260, MDP0000139362, MDP0000491119,
MDP0000249107, MDP0000365495, MDP0000385305, MDP0000220503, MDP0000289061, MDP0000129965, MDP0000219187, MDP0000249521, MDP0000543721, MDP0000212901, MDP0000323106, MDP0000266531, MDP0000305441, MDP0000196372, MDP0000196574, MDP0000221093, MDP0000528775, MDP0000173375, MDP0000305861, MDP0000314716, MDP0000829925, MDP0000234528, MDP0000618921, MDP0000152705, MDP0000161033,
MDP0000131822, MDP0000144197, MDP0000172342, MDP0000296668, MDP0000206276, MDP0000425942, MDP0000405592, MDP0000806502, MDP0000237113, MDP0000155771, MDP0000215578, MDP0000187268, MDP0000620822, MDP0000277733, MDP0000260287, MDP0000286646, MDP0000841946, MDP0000467778, MDP0000186694, MDP0000722229, MDP0000136869, MDP0000292434, MDP0000896725, MDP0000137948, MDP0000132535,
MDP0000229910, MDP0000918472, MDP0000272631, MDP0000928643, MDP0000489242, MDP0000158855, MDP0000184567, MDP0000263645, MDP0000236994, MDP0000121385, MDP0000270110, MDP0000160665, MDP0000591819, MDP0000325554, MDP0000191614, MDP0000949591, MDP0000312565, MDP0000722863, MDP0000315705, MDP0000296569, MDP0000232988, MDP0000333266, MDP0000711270, MDP0000199036, MDP0000321493,
MDP0000286203, MDP0000730881, MDP0000417686, MDP0000149835, MDP0000653472, MDP0000297552, MDP0000314921, MDP0000392194, MDP0000304527, MDP0000653526, MDP0000132630, MDP0000389664, MDP0000415439, MDP0000280258, MDP0000237977, MDP0000094058, MDP0000136698, MDP0000282183, MDP0000140444, MDP0000137073, MDP0000922136, MDP0000849339, MDP0000897676, MDP0000165749, MDP0000195904,
MDP0000384043, MDP0000195980, MDP0000198994, MDP0000296964, MDP0000784949, MDP0000181535, MDP0000249424, MDP0000537022, MDP0000453272, MDP0000376827, MDP0000234830, MDP0000250093, MDP0000339102, MDP0000197886, MDP0000156700, MDP0000311033, MDP0000474626, MDP0000198482, MDP0000138284, MDP0000318499, MDP0000407711, MDP0000324434, MDP0000224315, MDP0000695512, MDP0000304954,
MDP0000179479, MDP0000816844, MDP0000214954, MDP0000478464, MDP0000386504, MDP0000200382, MDP0000312312, MDP0000504125, MDP0000323076, MDP0000243559, MDP0000277088, MDP0000296847, MDP0000243151, MDP0000307465, MDP0000308938, MDP0000285880, MDP0000320467, MDP0000219236, MDP0000946634, MDP0000314031, MDP0000131371, MDP0000277046, MDP0000688862, MDP0000320576, MDP0000207079,
MDP0000319086, MDP0000259149, MDP0000124910, MDP0000267752, MDP0000313787, MDP0000253721, MDP0000910279, MDP0000461884, MDP0000839207, MDP0000271770, MDP0000931034, MDP0000130920, MDP0000590465, MDP0000242241, MDP0000867280, MDP0000329192, MDP0000282921, MDP0000168556, MDP0000309136, MDP0000127758, MDP0000830555, MDP0000128464, MDP0000186602, MDP0000120387, MDP0000229755,
MDP0000290990, MDP0000800974, MDP0000877369, MDP0000245467, MDP0000314954, MDP0000233784, MDP0000119551, MDP0000543788, MDP0000282472, MDP0000802170, MDP0000138874, MDP0000285242, MDP0000163094, MDP0000502284, MDP0000242205, MDP0000863404, MDP0000302895, MDP0000657135, MDP0000181414, MDP0000221920, MDP0000242591, MDP0000247878, MDP0000222664, MDP0000245560, MDP0000927973,
MDP0000265214, MDP0000186560, MDP0000707539, MDP0000205322, MDP0000567362, MDP0000930907, MDP0000257668, MDP0000669548, MDP0000235118, MDP0000211439, MDP0000256171, MDP0000641719, MDP0000274605, MDP0000217429, MDP0000264749, MDP0000183764, MDP0000930760, MDP0000179760, MDP0000255375, MDP0000205080, MDP0000142403, MDP0000303619, MDP0000839035, MDP0000789853, MDP0000524438,
MDP0000311934, MDP0000285175, MDP0000667089, MDP0000150999, MDP0000231718, MDP0000321670, MDP0000932944, MDP0000895339, MDP0000244851, MDP0000164250, MDP0000168054, MDP0000152377, MDP0000240852, MDP0000357718, MDP0000181717, MDP0000182331, MDP0000263712, MDP0000755512, MDP0000394158, MDP0000276257, MDP0000950691, MDP0000191580, MDP0000184048, MDP0000294810, MDP0000257184,
MDP0000165865, MDP0000138065, MDP0000865896, MDP0000241790, MDP0000189736, MDP0000248272, MDP0000319434, MDP0000283028, MDP0000143053, MDP0000124821, MDP0000136708, MDP0000728054, MDP0000276435, MDP0000273960, MDP0000552995, MDP0000280208, MDP0000191299, MDP0000274003, MDP0000501447, MDP0000238668, MDP0000125428, MDP0000226112, MDP0000881409, MDP0000153157, MDP0000481254,
MDP0000152807, MDP0000204077, MDP0000157113, MDP0000126290, MDP0000155066, MDP0000299045, MDP0000233292, MDP0000423705, MDP0000306578, MDP0000576908, MDP0000235722, MDP0000297011, MDP0000836363, MDP0000566643, MDP0000228255, MDP0000809360, MDP0000246894, MDP0000632951, MDP0000899407, MDP0000493215, MDP0000188531, MDP0000755113, MDP0000321091, MDP0000254985, MDP0000450704,
MDP0000744693, MDP0000364206, MDP0000124868, MDP0000258167, MDP0000358470, MDP0000135030, MDP0000225392, MDP0000302216, MDP0000286271, MDP0000295386, MDP0000355410, MDP0000354347, MDP0000218859, MDP0000807796, MDP0000490800, MDP0000258417, MDP0000290979, MDP0000242707, MDP0000431239, MDP0000193686, MDP0000188935, MDP0000864575, MDP0000280348, MDP0000157946, MDP0000231671,
MDP0000514445, MDP0000192506, MDP0000491872, MDP0000193729, MDP0000296782, MDP0000130706, MDP0000247620, MDP0000460139, MDP0000122593, MDP0000342898, MDP0000149320, MDP0000873812, MDP0000233546, MDP0000225222, MDP0000301056, MDP0000259869, MDP0000361520, MDP0000271935, MDP0000133198, MDP0000303499, MDP0000405831, MDP0000940068, MDP0000542713, MDP0000459803, MDP0000316345,
MDP0000253900, MDP0000240778, MDP0000201642, MDP0000881238, MDP0000903665, MDP0000158691, MDP0000130400, MDP0000946614, MDP0000563640, MDP0000464636, MDP0000132360, MDP0000257309, MDP0000871273, MDP0000149857, MDP0000849519, MDP0000208201, MDP0000804741, MDP0000243618, MDP0000248261, MDP0000147150, MDP0000274866, MDP0000230140, MDP0000389195, MDP0000172862, MDP0000248549,
MDP0000221511, MDP0000917798, MDP0000499187, MDP0000385176, MDP0000215270, MDP0000920009, MDP0000789056, MDP0000566625, MDP0000462880, MDP0000399016, MDP0000852477, MDP0000295277, MDP0000607933, MDP0000793454, MDP0000250856, MDP0000160957, MDP0000176263, MDP0000534564, MDP0000161275, MDP0000204706, MDP0000699270, MDP0000322149, MDP0000193664, MDP0000274495, MDP0000292892,
MDP0000273872, MDP0000340960, MDP0000786388, MDP0000543592, MDP0000876184, MDP0000040255, MDP0000232910, MDP0000251914, MDP0000524677, MDP0000270825, MDP0000901315, MDP0000184234, MDP0000263576, MDP0000228225, MDP0000683044, MDP0000793089, MDP0000775188, MDP0000149663, MDP0000630979, MDP0000274981, MDP0000320645, MDP0000215276, MDP0000385350, MDP0000271423, MDP0000513876,
MDP0000313998, MDP0000253371, MDP0000312058, MDP0000264329, MDP0000162425, MDP0000146174, MDP0000166877, MDP0000280185, MDP0000770156, MDP0000181419, MDP0000859052, MDP0000221625, MDP0000214969, MDP0000225993, MDP0000278885, MDP0000308048, MDP0000260444, MDP0000298200, MDP0000129460, MDP0000899916, MDP0000121243, MDP0000139529, MDP0000530789, MDP0000270349, MDP0000235803,
MDP0000298546, MDP0000885639, MDP0000234501, MDP0000309239, MDP0000157962, MDP0000126194, MDP0000180936, MDP0000728095, MDP0000680402, MDP0000121526, MDP0000215219, MDP0000174930, MDP0000265007, MDP0000548529, MDP0000780622, MDP0000292484, MDP0000314074, MDP0000755036, MDP0000300491, MDP0000348768, MDP0000196686, MDP0000915138, MDP0000948214, MDP0000204015, MDP0000040248,
MDP0000306185, MDP0000692464, MDP0000826005, MDP0000198243, MDP0000342671, MDP0000241913, MDP0000118955, MDP0000784332, MDP0000275751, MDP0000143011, MDP0000614959, MDP0000135303, MDP0000534784, MDP0000613304, MDP0000495681, MDP0000320033, MDP0000121997, MDP0000573171, MDP0000908418, MDP0000921864, MDP0000134105, MDP0000270789, MDP0000486687, MDP0000150051, MDP0000303653,
MDP0000267131, MDP0000384846, MDP0000267521, MDP0000437664, MDP0000199269, MDP0000582958, MDP0000155184, MDP0000507917, MDP0000186423, MDP0000928840, MDP0000278275, MDP0000294700, MDP0000196408, MDP0000316239, MDP0000262555, MDP0000434391, MDP0000249264, MDP0000197833, MDP0000323047, MDP0000168654, MDP0000274774, MDP0000258145, MDP0000318233, MDP0000453207, MDP0000153725,
MDP0000282006, MDP0000287146, MDP0000897125, MDP0000243685, MDP0000165232, MDP0000307103, MDP0000057960, MDP0000136624, MDP0000466074, MDP0000085893, MDP0000282682, MDP0000242848, MDP0000144793, MDP0000306344, MDP0000276459, MDP0000175200, MDP0000658409, MDP0000272545, MDP0000768176, MDP0000256587, MDP0000259991, MDP0000188077, MDP0000287539, MDP0000849292, MDP0000944177,
MDP0000520923, MDP0000787512, MDP0000128578, MDP0000316035, MDP0000171924, MDP0000780459, MDP0000194268, MDP0000161160, MDP0000195554, MDP0000293857, MDP0000783676, MDP0000609542, MDP0000143757, MDP0000154297, MDP0000143633, MDP0000145663, MDP0000332261, MDP0000521309, MDP0000805630, MDP0000607325, MDP0000523579, MDP0000279281, MDP0000887949, MDP0000248311, MDP0000463846,
MDP0000151184, MDP0000237772, MDP0000291910, MDP0000204575, MDP0000281928, MDP0000274322, MDP0000303431, MDP0000129617, MDP0000192109, MDP0000249016, MDP0000312093, MDP0000292537, MDP0000286762, MDP0000231620, MDP0000163505, MDP0000216946, MDP0000290004, MDP0000301199, MDP0000200219, MDP0000159973, MDP0000298110, MDP0000268485, MDP0000270629, MDP0000263287, MDP0000132263,
MDP0000319920, MDP0000878404, MDP0000848538, MDP0000138737, MDP0000779896, MDP0000343280, MDP0000293097, MDP0000855442, MDP0000640518, MDP0000157681, MDP0000378275, MDP0000264714, MDP0000462091, MDP0000267919, MDP0000777702, MDP0000319854, MDP0000151871, MDP0000463867, MDP0000316192, MDP0000819523, MDP0000652004, MDP0000166224, MDP0000527667, MDP0000809276, MDP0000725491,
MDP0000318603, MDP0000492916, MDP0000638725, MDP0000296702, MDP0000258831, MDP0000153556, MDP0000033287, MDP0000296619, MDP0000609820, MDP0000181017, MDP0000267498, MDP0000185238, MDP0000236557, MDP0000730072, MDP0000284713, MDP0000152645, MDP0000184922, MDP0000350214, MDP0000619147, MDP0000143222, MDP0000211180, MDP0000572721, MDP0000171955, MDP0000310038, MDP0000744896,
MDP0000803259, MDP0000256162, MDP0000430242, MDP0000272841, MDP0000470292, MDP0000168857, MDP0000827741, MDP0000146221, MDP0000139465, MDP0000197456, MDP0000212567, MDP0000320463, MDP0000172162, MDP0000334726, MDP0000263999, MDP0000307569, MDP0000543224, MDP0000198044, MDP0000279256, MDP0000862532, MDP0000157606, MDP0000303078, MDP0000148377, MDP0000737716, MDP0000493644,
MDP0000132036, MDP0000123418, MDP0000432351, MDP0000232774, MDP0000307634, MDP0000786588, MDP0000235932, MDP0000193780, MDP0000342757, MDP0000247649, MDP0000613342, MDP0000144573, MDP0000141908, MDP0000231945, MDP0000716321, MDP0000163493, MDP0000497724, MDP0000236720, MDP0000312701, MDP0000295739, MDP0000165699, MDP0000170450, MDP0000251288, MDP0000196515, MDP0000292462,
MDP0000254255, MDP0000322330, MDP0000488686, MDP0000136140, MDP0000661381, MDP0000169407, MDP0000137266, MDP0000746621, MDP0000198797, MDP0000218979, MDP0000259798, MDP0000138367, MDP0000308523, MDP0000294788, MDP0000278716, MDP0000058172, MDP0000238469, MDP0000798169, MDP0000273484, MDP0000642811, MDP0000159448, MDP0000291734, MDP0000167445, MDP0000237668, MDP0000135662,
MDP0000838746, MDP0000699037, MDP0000231418, MDP0000438728, MDP0000448667, MDP0000565762, MDP0000304632, MDP0000173505, MDP0000342113, MDP0000825215, MDP0000596988, MDP0000279299, MDP0000170524, MDP0000265155, MDP0000523010, MDP0000153023, MDP0000161846, MDP0000281865, MDP0000585915, MDP0000775970, MDP0000281786, MDP0000173425, MDP0000185364, MDP0000242653, MDP0000749281,
MDP0000486156, MDP0000320612, MDP0000194989, MDP0000688928, MDP0000130226, MDP0000267115, MDP0000588797, MDP0000301638, MDP0000925168, MDP0000264063, MDP0000167937, MDP0000880306, MDP0000085889, MDP0000287764, MDP0000924199, MDP0000262473, MDP0000350902, MDP0000191741, MDP0000245722, MDP0000443824, MDP0000402781, MDP0000160946, MDP0000278100, MDP0000311948, MDP0000698521,
MDP0000530198, MDP0000321191, MDP0000126481, MDP0000156082, MDP0000147250, MDP0000311297, MDP0000307798, MDP0000256231, MDP0000127005, MDP0000290212, MDP0000220943, MDP0000142861, MDP0000223038, MDP0000265468, MDP0000147342, MDP0000156135, MDP0000273828, MDP0000277775, MDP0000254311, MDP0000120828, MDP0000643331, MDP0000357836, MDP0000272287, MDP0000212607, MDP0000294108,
MDP0000296727, MDP0000786165, MDP0000620459, MDP0000314303, MDP0000851695, MDP0000906703, MDP0000156045, MDP0000444438, MDP0000265189, MDP0000470590, MDP0000497279, MDP0000543627, MDP0000128820, MDP0000847956, MDP0000290272, MDP0000264604, MDP0000762034, MDP0000257471, MDP0000134282, MDP0000257539, MDP0000710525, MDP0000706762, MDP0000177998, MDP0000928721, MDP0000252171,
MDP0000295655, MDP0000195400, MDP0000267317, MDP0000286774, MDP0000795863, MDP0000036388, MDP0000025413, MDP0000289424, MDP0000213893, MDP0000294127, MDP0000156298, MDP0000430814, MDP0000234420, MDP0000593991, MDP0000198805, MDP0000308165, MDP0000349606, MDP0000305772, MDP0000316867, MDP0000589403, MDP0000185340, MDP0000730900, MDP0000665070, MDP0000091064, MDP0000205637,
MDP0000131143, MDP0000228271, MDP0000278185, MDP0000269771, MDP0000362000, MDP0000316218, MDP0000125007, MDP0000417617, MDP0000777093, MDP0000248777, MDP0000331380, MDP0000141448, MDP0000812055, MDP0000252372, MDP0000150739, MDP0000402198, MDP0000757787, MDP0000300095, MDP0000708692, MDP0000654164, MDP0000781460, MDP0000431203, MDP0000183257, MDP0000446955, MDP0000177717,
MDP0000884702, MDP0000632704, MDP0000145554, MDP0000621034, MDP0000310867, MDP0000209153, MDP0000729657, MDP0000320471, MDP0000918514, MDP0000282894, MDP0000124500, MDP0000152552, MDP0000314518, MDP0000139807, MDP0000818940, MDP0000140042, MDP0000286848, MDP0000265366, MDP0000255134, MDP0000773166, MDP0000581903, MDP0000356203, MDP0000295145, MDP0000300496, MDP0000321007,
MDP0000148083, MDP0000236942, MDP0000186271, MDP0000217947, MDP0000136674, MDP0000696952, MDP0000243995, MDP0000377105, MDP0000296565, MDP0000194930, MDP0000176031, MDP0000264457, MDP0000303363, MDP0000006177, MDP0000308706, MDP0000303103, MDP0000128299, MDP0000164521, MDP0000149973, MDP0000265782, MDP0000243946, MDP0000201458, MDP0000281079, MDP0000170892, MDP0000936198,
MDP0000254471, MDP0000411575, MDP0000251415, MDP0000220526, MDP0000367422, MDP0000127462, MDP0000828055, MDP0000152700, MDP0000225588, MDP0000137556, MDP0000179306, MDP0000343864, MDP0000859392, MDP0000889776, MDP0000390328, MDP0000662684, MDP0000297587, MDP0000240445, MDP0000299261, MDP0000168835, MDP0000317599, MDP0000309749, MDP0000149354, MDP0000441505, MDP0000653095,
MDP0000237209, MDP0000824961, MDP0000631555, MDP0000584292, MDP0000675875, MDP0000257307, MDP0000606400, MDP0000312526, MDP0000218903, MDP0000890262, MDP0000630821, MDP0000310289, MDP0000190646, MDP0000228406, MDP0000216586, MDP0000238754, MDP0000277967, MDP0000271897, MDP0000243873, MDP0000298072, MDP0000146848, MDP0000275915, MDP0000242235, MDP0000278218, MDP0000684450,
MDP0000262759, MDP0000309212, MDP0000222098, MDP0000713403, MDP0000292855, MDP0000560112, MDP0000361521, MDP0000208913, MDP0000738303, MDP0000210504, MDP0000353778, MDP0000135244, MDP0000926540, MDP0000828513, MDP0000233214, MDP0000294492, MDP0000123802, MDP0000319684, MDP0000155715, MDP0000248409, MDP0000269740, MDP0000588065, MDP0000163246, MDP0000257671, MDP0000466353,
MDP0000220095, MDP0000280698, MDP0000797384, MDP0000602146, MDP0000147375, MDP0000136686, MDP0000548560, MDP0000767652, MDP0000229198, MDP0000122824, MDP0000149922, MDP0000040238, MDP0000581116, MDP0000668834, MDP0000133203, MDP0000514418, MDP0000134347, MDP0000243858, MDP0000219146, MDP0000185881, MDP0000200376, MDP0000303601, MDP0000284488, MDP0000293395, MDP0000261822,
MDP0000153126, MDP0000322928, MDP0000139392, MDP0000424205, MDP0000052541, MDP0000744614, MDP0000228919, MDP0000162365, MDP0000289918, MDP0000498460, MDP0000705325, MDP0000125466, MDP0000865739, MDP0000835271, MDP0000250118, MDP0000574641, MDP0000199093, MDP0000828532, MDP0000165591, MDP0000163328, MDP0000259866, MDP0000147736, MDP0000560696, MDP0000181826, MDP0000677023,
MDP0000280910, MDP0000801537, MDP0000486223, MDP0000186016, MDP0000136626, MDP0000659089, MDP0000308704, MDP0000277027, MDP0000240315, MDP0000293600, MDP0000277099, MDP0000160156, MDP0000754371, MDP0000158374, MDP0000373848, MDP0000242456, MDP0000542887, MDP0000146613, MDP0000330374, MDP0000785691, MDP0000182403, MDP0000272525, MDP0000196795, MDP0000166432
